Pathway: Cell cycle - yeast - Neofusicoccum parvum
KEGG pathway npa04111
Organism: Neofusicoccum parvum (Eukaryotes > Fungi > Ascomycetes > Dothideomycetes)
Projected from a reference pathway through KEGG orthologs, so not all of it need apply to this organism.
Class: Cellular Processes > Cell growth and death

Interactions and regulation (reference wiring, genes placed by orthology)
* UCRNP2_3195 [TTK] activates UCRNP2_1375 [MAD1] by phosphorylation.
* UCRNP2_1375 [MAD1] dissociates from the complex of UCRNP2_5470 [MAD2] + UCRNP2_3556 [CDC20].
* The complex of UCRNP2_5470 [MAD2] + UCRNP2_3556 [CDC20] activates the complex of UCRNP2_5470 [MAD2] + UCRNP2_3556 [CDC20] + UCRNP2_10041 [BUB3].
* The complex of UCRNP2_5470 [MAD2] + UCRNP2_3556 [CDC20] + UCRNP2_10041 [BUB3] inhibits the complex of UCRNP2_10212 [APC2] group (UCRNP2_10212 [APC2], UCRNP2_3856 [APC3], UCRNP2_4677 [APC5], UCRNP2_6293 [APC6], UCRNP2_1996 [APC8], UCRNP2_7738 [APC11]) + UCRNP2_3556 [CDC20].
* The complex of UCRNP2_10212 [APC2] group + UCRNP2_3556 [CDC20] inhibits UCRNP2_769 [CDH1] by ubiquitination.
* The complex of UCRNP2_2507 [SKP1]/UCRNP2_3392 [CUL1]/UCRNP2_3000 [RBX1] + UCRNP2_10308 [CDC4] inhibits UCRNP2_3937 [CDC6] by ubiquitination.
* UCRNP2_3937 [CDC6] binds UCRNP2_6808 [ORC2]/UCRNP2_1326 [ORC3].
* UCRNP2_6808 [ORC2]/UCRNP2_1326 [ORC3] binds UCRNP2_6445 [MCM5] group (UCRNP2_6445 [MCM5], UCRNP2_7575 [MCM7], UCRNP2_4254 [MCM4], UCRNP2_9195 [MCM2], UCRNP2_9109 [MCM3], UCRNP2_5168 [MCM3], UCRNP2_8359 [MCM6]).
* The complex of UCRNP2_7311 [BUB1] + UCRNP2_10041 [BUB3] activates UCRNP2_3556 [CDC20] by phosphorylation.
* UCRNP2_10041 [BUB3] activates the complex of UCRNP2_5470 [MAD2] + UCRNP2_3556 [CDC20] + UCRNP2_10041 [BUB3].
* UCRNP2_2682 [CHEK2] inhibits UCRNP2_6827 [RFX1_2_3] and UCRNP2_8456 [TUP1].
* UCRNP2_8788 [CDC28] acts indirectly on the complex of UCRNP2_770 [PHO85] + UCRNP2_8508 [PCL1].
* UCRNP2_8788 [CDC28] activates UCRNP2_3937 [CDC6] by phosphorylation.
* UCRNP2_3201 [CKS1] binds UCRNP2_8788 [CDC28].
* UCRNP2_1130 [ESP1] inhibits the complex of UCRNP2_2873 [SMC3] + UCRNP2_10296 [SMC1] + UCRNP2_9757 [SCC1] + UCRNP2_8426 [STAG1_2].
* UCRNP2_4515 [BUB2] inhibits UCRNP2_8088 [TEM1].
* UCRNP2_3122 [PHO81] inhibits UCRNP2_770 [PHO85].
* UCRNP2_3122 [PHO81] is linked to Orthophosphate (relation type not given).
* UCRNP2_4079 [CDC45] binds UCRNP2_6445 [MCM5] group.
* The complex of UCRNP2_5847 [DBF4] + UCRNP2_3322 [CDC7] activates UCRNP2_6445 [MCM5] group by phosphorylation.
* The complex of UCRNP2_2507 [SKP1]/UCRNP2_3392 [CUL1]/UCRNP2_3000 [RBX1] + UCRNP2_3757 [MET30] inhibits UCRNP2_4702 [SWE1] by ubiquitination.
* UCRNP2_4702 [SWE1] inhibits the complex of UCRNP2_8788 [CDC28] + UCRNP2_6026 [CLB2] by phosphorylation.
* The complex of UCRNP2_8274 [HSL1] + UCRNP2_866 [PRMT5] inhibits UCRNP2_4702 [SWE1] by phosphorylation.
* The complex of UCRNP2_10212 [APC2] group + UCRNP2_769 [CDH1] inhibits UCRNP2_6026 [CLB2] by ubiquitination.
* The complex of UCRNP2_2594 [DBF2] + UCRNP2_8556 [MOB1] activates UCRNP2_921 [CDC14] by phosphorylation.
* UCRNP2_921 [CDC14] activates UCRNP2_769 [CDH1] by dephosphorylation.

Genes
* UCRNP2_8788: putative cell division control protein 2 protein [K04563; EC 2.7.11.22]
* UCRNP2_1725: putative apses transcription protein [K06647]
* UCRNP2_3937: putative cell division control protein [K02213]
* UCRNP2_6808: putative origin recognition complex subunit 2 protein [K02604]
* UCRNP2_1326: putative origin recognition complex subunit 3 protein [K02605]
* UCRNP2_9195: putative dna replication licensing factor mcm2 protein [K02540; EC 5.6.2.3]
* UCRNP2_9109: putative dna replication licensing factor mcm3 protein [K02541; EC 5.6.2.3]
* UCRNP2_5168: putative dna replication licensing factor mcm3 protein [K02541; EC 5.6.2.3]
* UCRNP2_4254: putative dna replication licensing factor mcm4 protein [K02212; EC 5.6.2.3]
* UCRNP2_6445: putative dna replication licensing factor mcm5 protein [K02209; EC 5.6.2.3]
* UCRNP2_8359: putative dna replication licensing factor mcm6 protein [K02542; EC 5.6.2.3]
* UCRNP2_7575: putative dna replication licensing factor protein [K02210; EC 5.6.2.3]
* UCRNP2_3322: putative serine threonine protein kinase hsk1 protein [K02214; EC 2.7.11.1]
* UCRNP2_5847: putative g1 s regulator protein [K02309]
* UCRNP2_4079: putative dna replication initiation factor cdc45 protein [K06628]
* UCRNP2_1714: putative mads box transcription factor mcm1 protein [K12412]
* UCRNP2_7319: putative mitogen-activated protein kinase protein [K04371; EC 2.7.11.24]
* UCRNP2_10212: putative anaphase-promoting complex subunit protein [K03349]
* UCRNP2_3856: putative 20s cyclosome subunit (nuc2 cdc27) protein [K03350]
* UCRNP2_4677: putative anaphase-promoting complex subunit apc5 protein [K03352]
* UCRNP2_6293: putative anaphase-promoting complex subunit cut9 protein [K03353]
* UCRNP2_1996: putative 20s cyclosome subunit protein [K03355]
* UCRNP2_7738: putative anaphase promoting complex subunit protein [K03358]
* UCRNP2_3556: putative wd-repeat containing protein slp1 protein [K03363]
* UCRNP2_2507: putative sulfur metabolism regulator protein [K03094]
* UCRNP2_3392: putative cullin protein [K03347]
* UCRNP2_3000: putative ring-box protein 1 protein [K03868; EC 2.3.2.32]
* UCRNP2_1752: putative ubiquitin ligase complex f-box protein grr1 protein [K03360]
* UCRNP2_10308: putative f-box and wd repeat-containing protein [K03361]
* UCRNP2_8508: putative cyclin protein [K06656]
* UCRNP2_770: putative cyclin-dependent protein kinase protein [K06655; EC 2.7.11.22]
* UCRNP2_3122: putative ankyrin repeat protein nuc-2 protein [K06653]
* UCRNP2_4555: putative g2 mitotic-specific cyclin protein [K06659]
* UCRNP2_3195: putative checkpoint protein [K08866; EC 2.7.12.1]
* UCRNP2_1375: putative m protein repeat protein [K06679]
* UCRNP2_5470: putative mitotic spindle checkpoint component mad2 protein [K02537]
* UCRNP2_7311: putative checkpoint protein kinase protein [K02178; EC 2.7.11.1]
* UCRNP2_10041: putative nuclear pore complex subunit protein [K02180]
* UCRNP2_5070: putative dash complex component protein [K02307]
* UCRNP2_9008: putative serine threonine-protein kinase chk1 protein [K02216; EC 2.7.11.1]
* UCRNP2_1130: putative cell division-associated protein bimb protein [K02365; EC 3.4.22.49]
* UCRNP2_1036: putative protein phosphatase pp2a regulatory subunit b protein [K04354]
* UCRNP2_10199: putative serine threonine-protein phosphatase pp2a catalytic subunit protein [K04382; EC 3.1.3.16]
* UCRNP2_8409: putative protein phosphatase pp2a regulatory subunit a protein [K03456]
* UCRNP2_4515: putative mitotic check point protein [K02179]
* UCRNP2_8088: putative gtp binding protein [K06682]
* UCRNP2_2594: putative serine threonine protein [K06684; EC 2.7.11.-]
* UCRNP2_8556: putative protein kinase regulator protein [K06685]
* UCRNP2_921: putative protein-tyrosine phosphatase protein [K06639; EC 3.1.3.16, 3.1.3.48]
* UCRNP2_769: putative cell cycle regulatory protein [K03364]
* UCRNP2_6026: putative g2 mitotic-specific cyclin-b protein [K23469]
* UCRNP2_3201: putative cyclin-dependent kinase regulatory subunit protein [K02219]
* UCRNP2_4702: hypothetical protein [K03114; EC 2.7.11.1]
* UCRNP2_3757: putative sulfur metabolite repression control protein [K10259]
* UCRNP2_4540: putative dual specificity tyrosine-phosphorylation regulated kinase 2 protein [K18669; EC 2.7.12.1]
* UCRNP2_8274: putative serine threonine protein kinase protein [K02515; EC 2.7.11.-]
* UCRNP2_866: putative protein methyltransferase protein [K02516; EC 2.1.1.320]
* UCRNP2_3188: putative cell cycle checkpoint protein rad17 protein [K06662]
* UCRNP2_1779: putative mrc1-like domain-containing protein [K11272]
* UCRNP2_2682: putative serine threonine-protein kinase chk2 protein [K06641; EC 2.7.11.1]
* UCRNP2_6827: putative cephalosporin c regulator 1 protein [K09173]
* UCRNP2_8456: putative transcriptional repressor tup1 protein [K06666]
* UCRNP2_10296: putative cohesin complex subunit protein [K06636]
* UCRNP2_2873: putative chromosome segregation protein [K06669]
* UCRNP2_9757: putative double-strand-break repair protein rad21 protein [K06670]
* UCRNP2_8426: putative nuclear cohesin complex subunit protein [K06671]
* UCRNP2_1878: putative sister chromatid cohesion protein mis4 protein [K06672]
* UCRNP2_9806: putative nuclear condensin complex subunit smc2 protein [K06674]
* UCRNP2_5132: putative nuclear condensin complex subunit smc4 protein [K06675]
* UCRNP2_3439: putative condensin complex component cnd2 protein [K06676]
* UCRNP2_3323: putative condensin complex subunit 1 protein [K06677]
* UCRNP2_1984: putative condensin subunit cnd3 protein [K06678]
